A KEGG organism pathway
Organism: Pseudomonas triclosanedens (Prokaryotes > Bacteria > other Gammaproteobacteria > Pseudomonas)
Projected from a reference pathway through KEGG orthologs, so not all of it need apply to this organism.
Only part of this genome's gene assignments is listed here.

Reactions:
- L-Methionine => S-Adenosyl-L-methionine. Orthophosphate + Diphosphate + S-Adenosyl-L-methionine <=> ATP + L-Methionine + H2O (R00177, EC 2.5.1.6). Catalysed by S-adenosylmethionine synthetase: metK (OU419_26185).
- cis-beta-D-Glucosyl-2-hydroxycinnamate => cis-2-Hydroxycinnamate. cis-beta-D-Glucosyl-2-hydroxycinnamate + H2O <=> cis-2-Hydroxycinnamate + D-Glucose (R04998, EC 3.2.1.21). Catalysed by beta-glucosidase: bglX (OU419_20325).
- 3-Dehydroshikimate => 3,5-Dehydroshikimate. 3-Dehydroshikimate + NADP+ <=> 3,5-Dehydroshikimate + NADPH + H+ (R12885, EC 1.1.1.25). Catalysed by shikimate dehydrogenase: aroE (OU419_00130).

Name of this pathway: Biosynthesis of various plant secondary metabolites - Pseudomonas triclosanedens
KEGG pathway ptrl00999
Class: Metabolism > Biosynthesis of other secondary metabolites
